GMP biosynthesis in Roseivivax lentus

Class: Purine metabolism. Proteins placed by automatic annotation (unreviewed entries).

Sub-pathway: GMP from XMP (L-Gln route)
Step 1 of 1: GMP synthase (glutamine-hydrolyzing) (EC 6.3.5.2). Genes: guaA (SAMN05421759_10576, A0A1N7MQC3)
  XMP + L-glutamine + ATP + H2O = GMP + L-glutamate + AMP + diphosphate + 2 H(+) [RHEA:11680]
